Purine metabolism - Brucella intermedia
KEGG pathway oin00230
Organism: Brucella intermedia (Prokaryotes > Bacteria > Alphaproteobacteria > Brucella)
Projected from a reference pathway through KEGG orthologs, so not all of it need apply to this organism.
Class: Metabolism > Nucleotide metabolism

## De novo purine biosynthesis, PRPP + glutamine => IMP (module M00048, complete in this genome)
Step 1: 5-Phospho-alpha-D-ribose 1-diphosphate + L-Glutamine => 5-Phosphoribosylamine. 5-Phosphoribosylamine + Diphosphate + L-Glutamate <=> L-Glutamine + 5-Phospho-alpha-D-ribose 1-diphosphate + H2O (R01072, EC 2.4.2.14). Catalysed by amidophosphoribosyltransferase: IAR37_05490.
Step 2: 5-Phosphoribosylamine => 5'-Phosphoribosylglycinamide. ATP + 5-Phosphoribosylamine + Glycine <=> ADP + Orthophosphate + 5'-Phosphoribosylglycinamide (R04144, EC 6.3.4.13). Catalysed by phosphoribosylamine---glycine ligase: purD (IAR37_05325).
Step 3: 5'-Phosphoribosylglycinamide => 5'-Phosphoribosyl-N-formylglycinamide. 10-Formyltetrahydrofolate + 5'-Phosphoribosylglycinamide <=> Tetrahydrofolate + 5'-Phosphoribosyl-N-formylglycinamide (R04325, EC 2.1.2.2). Catalysed by phosphoribosylglycinamide formyltransferase 1: IAR37_06675.
Step 4: 5'-Phosphoribosyl-N-formylglycinamide => 2-(Formamido)-N1-(5'-phosphoribosyl)acetamidine. ATP + 5'-Phosphoribosyl-N-formylglycinamide + L-Glutamine + H2O <=> ADP + Orthophosphate + 2-(Formamido)-N1-(5'-phosphoribosyl)acetamidine + L-Glutamate (R04463, EC 6.3.5.3). Catalysed by phosphoribosylformylglycinamidine synthase subunit PurS: purS (IAR37_07615); phosphoribosylformylglycinamidine synthase subunit PurQ / glutaminase: purQ (IAR37_07610); phosphoribosylformylglycinamidine synthase subunit PurL: purL (IAR37_07585).
Step 5: 2-(Formamido)-N1-(5'-phosphoribosyl)acetamidine => Aminoimidazole ribotide. ATP + 2-(Formamido)-N1-(5'-phosphoribosyl)acetamidine <=> ADP + Orthophosphate + Aminoimidazole ribotide (R04208, EC 6.3.3.1). Catalysed by phosphoribosylformylglycinamidine cyclo-ligase: IAR37_06680.
Step 6: Aminoimidazole ribotide => 5-Carboxyamino-1-(5-phospho-D-ribosyl)imidazole. ATP + Aminoimidazole ribotide + HCO3- <=> ADP + Orthophosphate + 5-Carboxyamino-1-(5-phospho-D-ribosyl)imidazole (R07404, EC 6.3.4.18). Catalysed by 5-(carboxyamino)imidazole ribonucleotide synthase: IAR37_00395.
Step 7: 5-Carboxyamino-1-(5-phospho-D-ribosyl)imidazole <=> 1-(5-Phospho-D-ribosyl)-5-amino-4-imidazolecarboxylate (R07405, EC 5.4.99.18). Catalysed by 5-(carboxyamino)imidazole ribonucleotide mutase: purE (IAR37_00390).
Step 8: 1-(5-Phospho-D-ribosyl)-5-amino-4-imidazolecarboxylate <=> 1-(5'-Phosphoribosyl)-5-amino-4-(N-succinocarboxamide)-imidazole. ATP + 1-(5-Phospho-D-ribosyl)-5-amino-4-imidazolecarboxylate + L-Aspartate <=> ADP + Orthophosphate + 1-(5'-Phosphoribosyl)-5-amino-4-(N-succinocarboxamide)-imidazole (R04591, EC 6.3.2.6). Catalysed by phosphoribosylaminoimidazole-succinocarboxamide synthase: IAR37_07620.
Step 9: 1-(5'-Phosphoribosyl)-5-amino-4-(N-succinocarboxamide)-imidazole <=> 1-(5'-Phosphoribosyl)-5-amino-4-imidazolecarboxamide. 1-(5'-Phosphoribosyl)-5-amino-4-(N-succinocarboxamide)-imidazole <=> Fumarate + 1-(5'-Phosphoribosyl)-5-amino-4-imidazolecarboxamide (R04559, EC 4.3.2.2). Catalysed by adenylosuccinate lyase: IAR37_07655.
Step 10: 1-(5'-Phosphoribosyl)-5-amino-4-imidazolecarboxamide => 1-(5'-Phosphoribosyl)-5-formamido-4-imidazolecarboxamide. 10-Formyltetrahydrofolate + 1-(5'-Phosphoribosyl)-5-amino-4-imidazolecarboxamide <=> Tetrahydrofolate + 1-(5'-Phosphoribosyl)-5-formamido-4-imidazolecarboxamide (R04560, EC 2.1.2.3). Catalysed by phosphoribosylaminoimidazolecarboxamide formyltransferase / IMP cyclohydrolase: purH (IAR37_00720).
Step 11: 1-(5'-Phosphoribosyl)-5-formamido-4-imidazolecarboxamide <=> IMP. IMP + H2O <=> 1-(5'-Phosphoribosyl)-5-formamido-4-imidazolecarboxamide (R01127, EC 3.5.4.10). Catalysed by phosphoribosylaminoimidazolecarboxamide formyltransferase / IMP cyclohydrolase: purH.

## Adenine ribonucleotide degradation, AMP => Urate (module M00958, complete in this genome)
Step 1: AMP => IMP. Reaction R00181. No gene is listed for this step.
Step 2: IMP => Inosine. IMP + H2O <=> Inosine + Orthophosphate (R01126, EC 3.1.3.5). Catalysed by 5'/3'-nucleotidase: surE (IAR37_07830), surE (IAR37_22530).
Step 3: From the substrate of step 1: AMP => Adenosine. AMP + H2O <=> Adenosine + Orthophosphate (R00183, EC 3.1.3.5). Catalysed by 5'/3'-nucleotidase: surE.
Step 4: Adenosine => Inosine. Adenosine + H2O <=> Inosine + Ammonia (R01560, EC 3.5.4.4). Catalysed by purine-nucleoside/S-methyl-5'-thioadenosine phosphorylase / adenosine deaminase: pgeF (IAR37_11525).
Step 5: Inosine <=> Hypoxanthine. Inosine + Orthophosphate <=> Hypoxanthine + alpha-D-Ribose 1-phosphate (R01863, EC 2.4.2.1). Catalysed by purine-nucleoside/S-methyl-5'-thioadenosine phosphorylase / adenosine deaminase: pgeF.
Step 6: Hypoxanthine => Xanthine. Hypoxanthine + NAD+ + H2O <=> Xanthine + NADH + H+ (R01768, EC 1.17.1.4). Catalysed by xanthine dehydrogenase small subunit: xdhA (IAR37_04950); xanthine dehydrogenase large subunit: xdhB (IAR37_04955).
Step 7: Xanthine => Urate. Xanthine + NAD+ + H2O <=> Urate + NADH + H+ (R02103, EC 1.17.1.4). Catalysed by xanthine dehydrogenase small subunit: xdhA; xanthine dehydrogenase large subunit: xdhB.

## Guanine ribonucleotide biosynthesis, IMP => GDP,GTP (module M00050, complete in this genome)
Step 1: IMP => Xanthosine 5'-phosphate. IMP + NAD+ + H2O <=> Xanthosine 5'-phosphate + NADH + H+ (R01130, EC 1.1.1.205). Catalysed by IMP dehydrogenase: guaB (IAR37_19935).
Step 2: Xanthosine 5'-phosphate => GMP. ATP + Xanthosine 5'-phosphate + Ammonia <=> AMP + Diphosphate + GMP (R01230, EC 6.3.5.2). Catalysed by GMP synthase (glutamine-hydrolysing): guaA (IAR37_19900). Alternatively: ATP + Xanthosine 5'-phosphate + L-Glutamine + H2O <=> AMP + Diphosphate + GMP + L-Glutamate (R01231, EC 6.3.5.2). Catalysed by GMP synthase (glutamine-hydrolysing): guaA.
Step 3: GMP <=> GDP. ATP + GMP <=> ADP + GDP (R00332, EC 2.7.4.8). Catalysed by guanylate kinase: gmk (IAR37_05565).
Step 4: GDP <=> GTP. ATP + GDP <=> ADP + GTP (R00330, EC 2.7.4.6). Catalysed by nucleoside-diphosphate kinase: ndk (IAR37_06590).

## Adenine ribonucleotide biosynthesis, IMP => ADP,ATP (module M00049, complete in this genome)
Step 1: IMP => N6-(1,2-Dicarboxyethyl)-AMP. GTP + IMP + L-Aspartate <=> GDP + Orthophosphate + N6-(1,2-Dicarboxyethyl)-AMP (R01135, EC 6.3.4.4). Catalysed by adenylosuccinate synthase: IAR37_00090.
Step 2: N6-(1,2-Dicarboxyethyl)-AMP => AMP. N6-(1,2-Dicarboxyethyl)-AMP <=> Fumarate + AMP (R01083, EC 4.3.2.2). Catalysed by adenylosuccinate lyase: IAR37_07655.
Step 3: AMP <=> ADP. ATP + AMP <=> 2 ADP (R00127, EC 2.7.4.3). Catalysed by adenylate kinase: IAR37_09925.
Step 4: ADP <=> ATP. ATP + NDP <=> ADP + Nucleoside triphosphate (R00331, EC 2.7.4.6). Catalysed by nucleoside-diphosphate kinase: ndk.

## Deoxyribonucleotide biosynthesis, ADP/GDP/CDP/UDP => dATP/dGTP/dCTP/dUTP (module M00053, complete in this genome)
Step 1: ADP => dADP. dADP + Thioredoxin disulfide + H2O <=> Thioredoxin + ADP (R02017, EC 1.17.4.1). Catalysed by ribonucleoside-diphosphate reductase alpha chain: IAR37_09160, nrdE (IAR37_20330); ribonucleoside-diphosphate reductase beta chain: nrdF (IAR37_20325).
Step 2: dADP <=> dATP. ATP + dADP <=> ADP + dATP (R01137, EC 2.7.4.6). Catalysed by nucleoside-diphosphate kinase: ndk.
Step 3: New starting compound: GDP => dGDP. dGDP + Thioredoxin disulfide + H2O <=> GDP + Thioredoxin (R02019, EC 1.17.4.1). Catalysed by ribonucleoside-diphosphate reductase alpha chain: IAR37_09160, nrdE; ribonucleoside-diphosphate reductase beta chain: nrdF.
Step 4: dGDP <=> dGTP. ATP + dGDP <=> ADP + dGTP (R01857, EC 2.7.4.6). Catalysed by nucleoside-diphosphate kinase: ndk.
Step 5: New starting compound: CDP => dCDP. dCDP + Thioredoxin disulfide + H2O <=> Thioredoxin + CDP (R02024, EC 1.17.4.1). Catalysed by ribonucleoside-diphosphate reductase alpha chain: IAR37_09160, nrdE; ribonucleoside-diphosphate reductase beta chain: nrdF.
Step 6: dCDP => dCTP. ATP + dCDP <=> ADP + dCTP (R02326, EC 2.7.4.6). Catalysed by nucleoside-diphosphate kinase: ndk.
Step 7: New starting compound: UDP => dUDP. dUDP + Thioredoxin disulfide + H2O <=> Thioredoxin + UDP (R02018, EC 1.17.4.1). Catalysed by ribonucleoside-diphosphate reductase alpha chain: IAR37_09160, nrdE; ribonucleoside-diphosphate reductase beta chain: nrdF.
Step 8: dUDP => dUTP. ATP + dUDP <=> ADP + dUTP (R02331, EC 2.7.4.6). Catalysed by nucleoside-diphosphate kinase: ndk.

## Guanine ribonucleotide degradation, GMP => Urate (module M00959, complete in this genome)
Step 1: GMP => Guanosine. GMP + H2O <=> Guanosine + Orthophosphate (R01227, EC 3.1.3.5). Catalysed by 5'/3'-nucleotidase: surE.
Step 2: Guanosine <=> Guanine. Guanosine + Orthophosphate <=> Guanine + alpha-D-Ribose 1-phosphate (R02147, EC 2.4.2.1). Catalysed by purine-nucleoside/S-methyl-5'-thioadenosine phosphorylase / adenosine deaminase: pgeF.
Step 3: Guanine => Xanthine. Guanine + H2O <=> Xanthine + Ammonia (R01676, EC 3.5.4.3). Catalysed by guanine deaminase: guaD (IAR37_04975), IAR37_12975.
Step 4: Xanthine => Urate. Reaction R02103 (xdhA, xdhB), as in step 7 of module M00958.

## Further reactions
* 5-Hydroxyisourate => 5-Hydroxy-2-oxo-4-ureido-2,5-dihydro-1H-imidazole-5-carboxylate. 5-Hydroxyisourate + H2O <=> 5-Hydroxy-2-oxo-4-ureido-2,5-dihydro-1H-imidazole-5-carboxylate (R06601, EC 3.5.2.17). Catalysed by 5-hydroxyisourate hydrolase: uraH (IAR37_04945), uraH (IAR37_05815).
* (S)-Allantoin <=> Allantoate. (S)-Allantoin + H2O <=> Allantoate (R02425, EC 3.5.2.5). Catalysed by allantoinase: puuE (IAR37_04940).
* D-Ribose 5-phosphate => 5-Phospho-alpha-D-ribose 1-diphosphate. ATP + D-Ribose 5-phosphate <=> AMP + 5-Phospho-alpha-D-ribose 1-diphosphate (R01049, EC 2.7.6.1). Catalysed by ribose-phosphate pyrophosphokinase: IAR37_11540.
* 1-(5'-Phosphoribosyl)-5-amino-4-imidazolecarboxamide <=> 5-Amino-4-imidazolecarboxyamide. 1-(5'-Phosphoribosyl)-5-amino-4-imidazolecarboxamide + Diphosphate <=> 5-Amino-4-imidazolecarboxyamide + 5-Phospho-alpha-D-ribose 1-diphosphate (R04378, EC 2.4.2.7). Catalysed by adenine phosphoribosyltransferase: IAR37_11585.
* AMP => Adenine. AMP + H2O <=> Adenine + D-Ribose 5-phosphate (R00182, EC 3.2.2.4). Catalysed by AMP nucleosidase: IAR37_06265.
* Adenine => Hypoxanthine. Adenine + H2O <=> Hypoxanthine + Ammonia (R01244, EC 3.5.4.2). Catalysed by adenine deaminase: ade (IAR37_17635).
* Hypoxanthine => IMP. IMP + Diphosphate <=> Hypoxanthine + 5-Phospho-alpha-D-ribose 1-diphosphate (R01132, EC 2.4.2.8). Catalysed by hypoxanthine phosphoribosyltransferase: hpt (IAR37_01225).
* dAMP <=> dADP. ATP + dAMP <=> ADP + dADP (R01547, EC 2.7.4.3). Catalysed by adenylate kinase: IAR37_09925.
* dAMP <=> Deoxyadenosine. dAMP + H2O <=> Deoxyadenosine + Orthophosphate (R02088, EC 3.1.3.5, 3.1.3.89). Catalysed by 5'/3'-nucleotidase: surE; 5'-nucleotidase: IAR37_06445, IAR37_16645.
* AMP <=> Adenine. AMP + Diphosphate <=> Adenine + 5-Phospho-alpha-D-ribose 1-diphosphate (R00190, EC 2.4.2.7). Catalysed by adenine phosphoribosyltransferase: IAR37_11585.
* Adenosine <=> Adenine. Adenosine + Orthophosphate <=> Adenine + alpha-D-Ribose 1-phosphate (R01561, EC 2.4.2.1). Catalysed by purine-nucleoside/S-methyl-5'-thioadenosine phosphorylase / adenosine deaminase: pgeF.
* Xanthine => Xanthosine 5'-phosphate. Xanthosine 5'-phosphate + Diphosphate <=> Xanthine + 5-Phospho-alpha-D-ribose 1-diphosphate (R02142, EC 2.4.2.22, 2.4.2.8). Catalysed by hypoxanthine phosphoribosyltransferase: hpt; xanthine phosphoribosyltransferase: gpt (IAR37_09150).
* Xanthosine 5'-phosphate => Xanthosine. Xanthosine 5'-phosphate + H2O <=> Xanthosine + Orthophosphate (R02719, EC 3.1.3.5). Catalysed by 5'/3'-nucleotidase: surE.
* (S)-Allantoin <=> (R)(-)-Allantoin (R03925, EC 5.1.99.3). Catalysed by allantoin racemase: IAR37_13625.
* (S)-Ureidoglycine => (S)-Ureidoglycolate. (S)-Ureidoglycine + H2O <=> (S)-Ureidoglycolate + Ammonia (R05554, EC 3.5.3.26). Catalysed by (S)-ureidoglycine aminohydrolase: IAR37_04935, IAR37_15780.
* (S)-Ureidoglycolate <=> Urea + Glyoxylate. (S)-Ureidoglycolate <=> Glyoxylate + Urea (R00776, EC 4.3.2.3). Catalysed by ureidoglycolate lyase: IAR37_05810.
* Urea => HCO3- + Ammonia. Urea + 2 H2O <=> HCO3- + 2 Ammonia (R13420, EC 3.5.1.5). Catalysed by urease subunit alpha: ureC (IAR37_07260); urease subunit beta: IAR37_07255; urease subunit gamma: ureA (IAR37_07250).
* ATP => AMP. ATP + H2O <=> AMP + Diphosphate (R00087, EC 3.6.1.9). Catalysed by nucleoside triphosphate diphosphatase: mazG (IAR37_09060).
* Guanine => GMP. GMP + Diphosphate <=> Guanine + 5-Phospho-alpha-D-ribose 1-diphosphate (R01229, EC 2.4.2.22, 2.4.2.8). Catalysed by hypoxanthine phosphoribosyltransferase: hpt; xanthine phosphoribosyltransferase: gpt.
* dGTP => dGMP. dGTP + H2O <=> dGMP + Diphosphate (R01855, EC 3.6.1.-). Catalysed by XTP/dITP diphosphohydrolase: rdgB (IAR37_03605).
* dGMP <=> Deoxyguanosine. dGMP + H2O <=> Deoxyguanosine + Orthophosphate (R01968, EC 3.1.3.5, 3.1.3.89). Catalysed by 5'/3'-nucleotidase: surE; 5'-nucleotidase: IAR37_06445, IAR37_16645.
* dGMP <=> dGDP. ATP + dGMP <=> ADP + dGDP (R02090, EC 2.7.4.8). Catalysed by guanylate kinase: gmk.
* N6-Succino-2-amino-2'-deoxyadenylate => dZMP. N6-Succino-2-amino-2'-deoxyadenylate <=> dZMP + Fumarate (R12851, EC 4.3.2.2). Catalysed by adenylosuccinate lyase: IAR37_07655.
* dZMP => dZDP. dZMP + ATP <=> dZDP + ADP (R12852, EC 2.7.4.8). Catalysed by guanylate kinase: gmk.
* dZDP => dZTP. dZDP + ATP <=> dZTP + ADP (R12853, EC 2.7.4.6). Catalysed by nucleoside-diphosphate kinase: ndk.
* dGTP => Deoxyguanosine. dGTP + H2O <=> Deoxyguanosine + Triphosphate (R01856, EC 3.1.5.1). Catalysed by dGTPase: IAR37_07780.
* GTP => GMP. GTP + H2O <=> GMP + Diphosphate (R00426, EC 3.6.1.9). Catalysed by nucleoside triphosphate diphosphatase: mazG.
* GTP => Guanosine 3'-diphosphate 5'-triphosphate. ATP + GTP <=> AMP + Guanosine 3'-diphosphate 5'-triphosphate (R00429, EC 2.7.6.5). Catalysed by GTP diphosphokinase / guanosine-3',5'-bis(diphosphate) 3'-diphosphatase: IAR37_06380.
* Guanosine 3'-diphosphate 5'-triphosphate <=> Guanosine 3',5'-bis(diphosphate). Guanosine 3'-diphosphate 5'-triphosphate + H2O <=> Guanosine 3',5'-bis(diphosphate) + Orthophosphate (R03409, EC 3.6.1.11, 3.6.1.40). Catalysed by exopolyphosphatase / guanosine-5'-triphosphate,3'-diphosphate pyrophosphatase: ppx (IAR37_06840), IAR37_17250.
* Guanosine 3',5'-bis(diphosphate) <=> GDP. Guanosine 3',5'-bis(diphosphate) + H2O <=> GDP + Diphosphate (R00336, EC 3.1.7.2). Catalysed by GTP diphosphokinase / guanosine-3',5'-bis(diphosphate) 3'-diphosphatase: IAR37_06380.
* IDP <=> ITP. ATP + IDP <=> ADP + ITP (R00722, EC 2.7.4.6). Catalysed by nucleoside-diphosphate kinase: ndk.
* ITP => IMP. ITP + H2O <=> IMP + Diphosphate (R00720, EC 3.6.1.66). Catalysed by XTP/dITP diphosphohydrolase: rdgB; nucleoside triphosphate diphosphatase: mazG.
* alpha-D-Ribose 1-phosphate <=> D-Ribose 5-phosphate (R01057, EC 5.4.2.2). Catalysed by phosphoglucomutase: IAR37_03005.
* XTP => Xanthosine 5'-phosphate. XTP + H2O <=> Xanthosine 5'-phosphate + Diphosphate (R02720, EC 3.6.1.66). Catalysed by XTP/dITP diphosphohydrolase: rdgB.
* dIDP <=> dITP. ATP + dIDP <=> ADP + dITP (R03530, EC 2.7.4.6). Catalysed by nucleoside-diphosphate kinase: ndk.
* dITP => 2'-Deoxyinosine 5'-phosphate. dITP + H2O <=> 2'-Deoxyinosine 5'-phosphate + Diphosphate (R03531, EC 3.6.1.66). Catalysed by XTP/dITP diphosphohydrolase: rdgB.
* 2',3'-Cyclic AMP => 3'-AMP. 2',3'-Cyclic AMP + H2O <=> 3'-AMP (R03537, EC 3.1.4.16). Catalysed by 2',3'-cyclic-nucleotide 2'-phosphodiesterase: IAR37_00265.
* 3'-AMP => Adenosine. 3'-AMP + H2O <=> Adenosine + Orthophosphate (R01562, EC 3.1.3.6). Catalysed by 5'/3'-nucleotidase: surE.
* 2',3'-Cyclic GMP => Guanosine 3'-phosphate. 2',3'-Cyclic GMP + H2O <=> Guanosine 3'-phosphate (R05135, EC 3.1.4.16). Catalysed by 2',3'-cyclic-nucleotide 2'-phosphodiesterase: IAR37_00265.
* Guanosine 3'-phosphate => Guanosine. Guanosine 3'-phosphate + H2O <=> Guanosine + Orthophosphate (R02148, EC 3.1.3.6). Catalysed by 5'/3'-nucleotidase: surE.
* Sulfate => Adenylyl sulfate. ATP + Sulfate <=> Diphosphate + Adenylyl sulfate (R00529, EC 2.7.7.4). Catalysed by bifunctional enzyme CysN/CysC: cysN (IAR37_03695); sulfate adenylyltransferase subunit 2: cysD (IAR37_03690).
* Adenylyl sulfate => 3'-Phosphoadenylyl sulfate. ATP + Adenylyl sulfate <=> ADP + 3'-Phosphoadenylyl sulfate (R00509, EC 2.7.1.25). Catalysed by bifunctional enzyme CysN/CysC: cysN.

## Modules complete in this genome
* De novo purine biosynthesis, PRPP + glutamine => IMP (M00048)
* Adenine ribonucleotide biosynthesis, IMP => ADP,ATP (M00049)
* Guanine ribonucleotide biosynthesis, IMP => GDP,GTP (M00050)
* Deoxyribonucleotide biosynthesis, ADP/GDP/CDP/UDP => dATP/dGTP/dCTP/dUTP (M00053)
* PRPP biosynthesis, ribose-5P => PRPP (M00005)
* Guanine ribonucleotide degradation, GMP => Urate (M00959)
* Adenine ribonucleotide degradation, AMP => Urate (M00958)
